Aromatic amino acid biosynthesis in Brachyspira intermedia PWSA

Genome GCF_000223215.1 (Spirochaetota); 12 of 23 orthologous groups present.

- AroGA, 3-deoxy-D-arabino-heptulosonate 7-phosphate (DAHP) synthase (COG2876; EC 2.5.1.54): BINT_RS06140 (WP_014487685.1, 347 aa), BINT_RS11190 (WP_041177433.1, 347 aa)
  D-erythrose 4-phosphate + phosphoenolpyruvate + H2O = 7-phospho-2-dehydro-3-deoxy-D-arabino-heptonate + phosphate
- AroB, 3-dehydroquinate synthetase (COG0337; EC 4.2.3.4): BINT_RS03865 (WP_041177230.1, 352 aa)
  7-phospho-2-dehydro-3-deoxy-D-arabino-heptonate = 3-dehydroquinate + phosphate
- AroD, 3-dehydroquinate dehydratase (COG0710; EC 4.2.1.10): BINT_RS03350 (WP_014487146.1, 252 aa)
  3-dehydroquinate = 3-dehydroshikimate + H2O
- AroQ, 3-dehydroquinate dehydratase (COG0757; EC 4.2.1.10): BINT_RS08275 (WP_014488121.1, 147 aa)
  3-dehydroquinate = 3-dehydroshikimate + H2O
- AroE, Shikimate 5-dehydrogenase (COG0169; EC 1.1.1.25): BINT_RS03355 (WP_041177567.1, 283 aa)
  shikimate + NADP(+) = 3-dehydroshikimate + NADPH + H(+)
- AroK, Shikimate kinase (COG0703; EC 2.7.1.71): BINT_RS11040 (WP_014488660.1, 175 aa)
  shikimate + ATP = 3-phosphoshikimate + ADP + H(+)
- AroA, 5-enolpyruvylshikimate-3-phosphate synthase (COG0128; EC 2.5.1.19): BINT_RS05200 (WP_014487501.1, 420 aa)
  3-phosphoshikimate + phosphoenolpyruvate = 5-O-(1-carboxyvinyl)-3-phosphoshikimate + phosphate
- AroC, Chorismate synthase (COG0082; EC 4.2.3.5): BINT_RS02185 (WP_014486927.1, 369 aa)
  5-O-(1-carboxyvinyl)-3-phosphoshikimate = chorismate + phosphate
- PheA, Chorismate mutase (COG1605; EC 5.4.99.5): BINT_RS11045 (WP_014488661.1, 374 aa)
  chorismate = prephenate
- PheA2, Prephenate dehydratase (COG0077; EC 4.2.1.51): BINT_RS11045 (WP_014488661.1, 374 aa)
  prephenate + H(+) = 3-phenylpyruvate + CO2 + H2O
- TyrA, Prephenate dehydrogenase (COG0287; EC 1.3.1.12): BINT_RS08230 (WP_041177352.1, 284 aa)
  prephenate + NAD(+) = 3-(4-hydroxyphenyl)pyruvate + CO2 + NADH
- TrpB, Tryptophan synthase beta chain (COG0133; EC 4.2.1.20): BINT_RS09115 (WP_014488281.1, 417 aa)
  (1S,2R)-1-C-(indol-3-yl)glycerol 3-phosphate + L-serine = D-glyceraldehyde 3-phosphate + L-tryptophan + H2O
Not found in this genome: AroG1 (COG0722), AroG2 (COG3200), AroK2 (COG1685), AroH (COG4401), TrpE (COG0147), PabA (COG0512), TrpD (COG0547), TrpF (COG0135), TrpC (COG0134), TrpA (COG0159), TrpB2 (COG1350)
